Bacterial secretion system - Prevotella bivia
KEGG pathway pbiv03070
Organism: Prevotella bivia (Prokaryotes > Bacteria > Bacteroidota > Prevotella)
Derived from the reference map by orthology, which does not show that the pathway is active here.
Class: Environmental Information Processing > Membrane transport

Gram-negative bacteria secrete a wide range of proteins whose functions include biogenesis of organelles, such as pilli and flagella, nutrient acquisition, virulence, and efflux of drugs and other toxins. Six distinct secretion systems have been shown to mediate protein export through the inner and outer membranes of Gram-negative bacteria. These pathways are highly conserved throughout the Gram-negative bacterial species. In Gram-positive bacteria, secreted proteins are commonly translocated across the single membrane by the Sec pathway or the two-arginine (Tat) pathway.

Genes:
* secDF (QP022_03570): protein translocase subunit SecDF [K12257]
* secE (QP022_01980): preprotein translocase subunit SecE [K03073]
* secG (QP022_10405): preprotein translocase subunit SecG [K03075]
* secY (QP022_01780): preprotein translocase subunit SecY [K03076]
* yajC (QP022_01100): preprotein translocase subunit YajC [K03210]
* yidC (QP022_05795): membrane protein insertase YidC [K03217]
* secA (QP022_00545): preprotein translocase subunit SecA [K03070; EC 7.4.2.8]
* ftsY (QP022_06825): signal recognition particle-docking protein FtsY [K03110]
* ffh (QP022_05485): signal recognition particle protein [K03106; EC 3.6.5.4]
